Organism: Nymphaea colorata

Inferred computationally, by protein orthology, from the curated rice pathway; names of forms and residue numbers follow that pathway's proteins.

Steps (the source gives no order; links and order are inferred where one step's product is used by another):

Step 1: Influx of Al3+
Inputs: Al3+ [extracellular region]
Outputs: Al3+ [cytosol]
Enzyme or catalyst: NC1G0148590 [plasma membrane], aluminum ion transmembrane transporter activity
Where:
  Al3+ = aluminium(3+)
Next: step 2

Step 2: Sequesteration of Al
Inputs: Al3+ [cytosol]
Outputs: Al3+ [plant-type vacuole lumen]
Enzyme or catalyst: NC8G0271000 [plant-type vacuole membrane], ABC-type transporter activity

Step 3: Efflux of UDP-Glucose
Inputs: UDP-Glc [cytosol]
Outputs: UDP-Glc [extracellular region]
Enzyme or catalyst: STAR1:STAR2 [plasma membrane], UDP-glucose transmembrane transporter activity
Where:
  UDP-Glc = UDP-alpha-D-glucose(2-)
  STAR1:STAR2 = complex of NC3G0229770, NC6G0256610

Step 4: Efflux of citrate
Inputs: CIT [cytosol]
Outputs: CIT [extracellular region]
Enzyme or catalyst: Homologues of FRDL2 [plasma membrane], citrate transmembrane transporter activity
Where:
  CIT = citrate(3-)
  Homologues of FRDL2 = any of NC6G0269630, NC6G0098350

Members (6): NC1G0148590, NC3G0229770, NC6G0098350, NC6G0256610, NC6G0269630, NC8G0271000

Name of the pathway: Response to Aluminum stress
Plant Reactome R-NCO-9639136; GO: response to aluminum ion (GO:0010044)

Parent pathway: Response to heavy metals